D-alanine biosynthesis in Niabella soli DSM 19437

Class: Amino-acid biosynthesis. Proteins placed by automatic annotation (unreviewed entries).

Sub-pathway: D-alanine from L-alanine
Step 1 of 1: alanine racemase (EC 5.1.1.1). Genes: NIASO_16765 (W0F4H5)
  L-alanine = D-alanine [RHEA:20249]
